Galactose metabolism in Pseudomonas abyssi

Class: Carbohydrate metabolism. Proteins placed by automatic annotation (unreviewed entries).

Member: UDP-glucose 4-epimerase (EC 5.1.3.2). Genes: galE (CNQ84_06875, A0A2A3MJH2), ASB58_09430 (A0A395R597)
  UDP-alpha-D-glucose = UDP-alpha-D-galactose [RHEA:22168]
